Biotin biosynthesis in Dialister hominis

Class: Cofactor biosynthesis. Proteins placed by automatic annotation (unreviewed entries).

Sub-pathway: 7,8-diaminononanoate from 8-amino-7-oxononanoate (SAM route)
Step 1 of 1: adenosylmethionine--8-amino-7-oxononanoate transaminase (EC 2.6.1.62). Genes: bioA (Dia5BBH33_02100, A0A8E4BRC8)
  (8S)-8-amino-7-oxononanoate + S-adenosyl-L-methionine = S-adenosyl-4-methylsulfanyl-2-oxobutanoate + (7R,8S)-7,8-diammoniononanoate [RHEA:16861]

Sub-pathway: biotin from 7,8-diaminononanoate
Step 1 of 2: dethiobiotin synthase (EC 6.3.3.3). Genes: bioD (Dia5BBH33_02090, A0A8D4UTD8)
  (7R,8S)-7,8-diammoniononanoate + CO2 + ATP = (4R,5S)-dethiobiotin + ADP + phosphate + 3 H(+) [RHEA:15805]
  (7R,8S)-8-amino-7-(carboxyamino)nonanoate + ATP = (4R,5S)-dethiobiotin + ADP + phosphate + H(+) [RHEA:63684]
Step 2 of 2: biotin synthase (EC 2.8.1.6). Genes: bioB_3 (Dia5BBH33_16870, A0A8D4UVJ1), bioB_2 (Dia5BBH33_16860, A0A8D5A6C9), bioB_1 (Dia5BBH33_16850, A0A8D5A6R4)
  (4R,5S)-dethiobiotin + (sulfur carrier)-SH + 2 reduced [2Fe-2S]-[ferredoxin] + 2 S-adenosyl-L-methionine = (sulfur carrier)-H + biotin + 2 5'-deoxyadenosine + 2 L-methionine + 2 oxidized [2Fe-2S]-[ferredoxin] [RHEA:22060]

Not placed at a step:
Member: 8-amino-7-oxononanoate synthase (EC 2.3.1.47). Genes: bioF (Dia5BBH33_18160, A0A8D5A3M7)
  6-carboxyhexanoyl-[ACP] + L-alanine + H(+) = (8S)-8-amino-7-oxononanoate + holo-[ACP] + CO2 [RHEA:42288]
